One subsystem of EMBL GEMs Aliagarivorans marinus DSM 23064, a genome-scale metabolic model of Aliagarivorans marinus DSM 23064: 189 reactions and 136 genes (part 2 of 2).
The model file names no subsystems; reactions are grouped by the subsystem or pathway that their identifiers have in BiGG, VMH, KEGG or MetaCyc, so a group may be only a fragment of its pathway.

104. Phenylacetic acid transport via sodium symport MSF
   Sodium [periplasm] + Phenylacetic acid [periplasm] <-> Sodium [cytosol] + Phenylacetic acid [cytosol]

105. Phosphatidylethanolamine transport via ABC system (n-C12:0, periplasm)
   ATP [cytosol] + H2O [cytosol] + Phosphatidylethanolamine (didodecanoyl, n-C12:0) [cytosol] -> ADP [cytosol] + H+ [cytosol] + Phosphate [cytosol] + Phosphatidylethanolamine (didodecanoyl, n-C12:0) [periplasm]
   Genes: WP_026970295.1 or WP_026971010.1 or WP_051333347.1

106. Phosphatidylethanolamine transport via ABC system (n-C14:0, periplasm)
   ATP [cytosol] + H2O [cytosol] + Phosphatidylethanolamine (ditetradecanoyl, n-C14:0) [cytosol] -> ADP [cytosol] + H+ [cytosol] + Phosphate [cytosol] + Phosphatidylethanolamine (ditetradecanoyl, n-C14:0) [periplasm]
   Genes: WP_026970295.1 or WP_026971010.1

107. Phosphatidylethanolamine transport via ABC system (n-C14:1, periplasm)
   ATP [cytosol] + H2O [cytosol] + Phosphatidylethanolamine (ditetradec-7-enoyl, n-C14:1) [cytosol] -> ADP [cytosol] + H+ [cytosol] + Phosphate [cytosol] + Phosphatidylethanolamine (ditetradec-7-enoyl, n-C14:1) [periplasm]
   Genes: WP_026970295.1 or WP_026971010.1

108. Phosphatidylethanolamine transport via ABC system (n-C16:0, periplasm)
   ATP [cytosol] + H2O [cytosol] + Phosphatidylethanolamine (dihexadecanoyl, n-C16:0) [cytosol] -> ADP [cytosol] + H+ [cytosol] + Phosphate [cytosol] + Phosphatidylethanolamine (dihexadecanoyl, n-C16:0) [periplasm]
   Genes: WP_026970295.1 or WP_026971010.1 or WP_051333347.1

109. Phosphatidylethanolamine transport via ABC system (n-C16:1, periplasm)
   ATP [cytosol] + H2O [cytosol] + Phosphatidylethanolamine (dihexadec-9enoyl, n-C16:1) [cytosol] -> ADP [cytosol] + H+ [cytosol] + Phosphate [cytosol] + Phosphatidylethanolamine (dihexadec-9enoyl, n-C16:1) [periplasm]
   Genes: WP_026970295.1 or WP_026971010.1 or WP_051333347.1

110. Phosphatidylethanolamine transport via ABC system (n-C18:0, periplasm)
   ATP [cytosol] + H2O [cytosol] + Phosphatidylethanolamine (dioctadecanoyl, n-C18:0) [cytosol] -> ADP [cytosol] + H+ [cytosol] + Phosphate [cytosol] + Phosphatidylethanolamine (dioctadecanoyl, n-C18:0) [periplasm]
   Genes: WP_026970295.1 or WP_026971010.1 or WP_051333347.1

111. Phosphatidylethanolamine transport via ABC system (n-C18:1, periplasm)
   ATP [cytosol] + H2O [cytosol] + Phosphatidylethanolamine (dioctadec-11-enoyl, n-C18:1) [cytosol] -> ADP [cytosol] + H+ [cytosol] + Phosphate [cytosol] + Phosphatidylethanolamine (dioctadec-11-enoyl, n-C18:1) [periplasm]
   Genes: WP_026970295.1 or WP_026971010.1 or WP_051333347.1

112. Phosphatidylglycerol transport via ABC system (n-C12:0, periplasm)
   ATP [cytosol] + H2O [cytosol] + Phosphatidylglycerol (didodecanoyl, n-C12:0) [cytosol] -> ADP [cytosol] + H+ [cytosol] + Phosphate [cytosol] + Phosphatidylglycerol (didodecanoyl, n-C12:0) [periplasm]
   Genes: WP_026970295.1 or WP_026971010.1

113. Phosphatidylglycerol transport via ABC system (n-C14:0, periplasm)
   ATP [cytosol] + H2O [cytosol] + Phosphatidylglycerol (ditetradecanoyl, n-C14:0) [cytosol] -> ADP [cytosol] + H+ [cytosol] + Phosphate [cytosol] + Phosphatidylglycerol (ditetradecanoyl, n-C14:0) [periplasm]
   Genes: WP_026970295.1 or WP_026971010.1

114. Phosphatidylglycerol transport via ABC system (n-C14:1, periplasm)
   ATP [cytosol] + H2O [cytosol] + Phosphatidylglycerol (ditetradec-7-enoyl, n-C14:1) [cytosol] -> ADP [cytosol] + H+ [cytosol] + Phosphate [cytosol] + Phosphatidylglycerol (ditetradec-7-enoyl, n-C14:1) [periplasm]
   Genes: WP_026970295.1 or WP_026971010.1

115. Phosphatidylglycerol transport via ABC system (n-C16:0, periplasm)
   ATP [cytosol] + H2O [cytosol] + Phosphatidylglycerol (dihexadecanoyl, n-C16:0) [cytosol] -> ADP [cytosol] + H+ [cytosol] + Phosphate [cytosol] + Phosphatidylglycerol (dihexadecanoyl, n-C16:0) [periplasm]
   Genes: WP_026970295.1 or WP_026971010.1

116. Phosphatidylglycerol transport via ABC system (n-C16:1, periplasm)
   ATP [cytosol] + H2O [cytosol] + Phosphatidylglycerol (dihexadec-9-enoyl, n-C16:1) [cytosol] -> ADP [cytosol] + H+ [cytosol] + Phosphate [cytosol] + Phosphatidylglycerol (dihexadec-9-enoyl, n-C16:1) [periplasm]
   Genes: WP_026970295.1 or WP_026971010.1

117. Phosphatidylglycerol transport via ABC system (n-C18:0, periplasm)
   ATP [cytosol] + H2O [cytosol] + Phosphatidylglycerol (dioctadecanoyl, n-C18:0) [cytosol] -> ADP [cytosol] + H+ [cytosol] + Phosphate [cytosol] + Phosphatidylglycerol (dioctadecanoyl, n-C18:0) [periplasm]
   Genes: WP_026970295.1 or WP_026971010.1

118. Phosphatidylglycerol transport via ABC system (n-C18:1, periplasm)
   ATP [cytosol] + H2O [cytosol] + Phosphatidylglycerol (dioctadec-11-enoyl, n-C18:1) [cytosol] -> ADP [cytosol] + H+ [cytosol] + Phosphate [cytosol] + Phosphatidylglycerol (dioctadec-11-enoyl, n-C18:1) [periplasm]
   Genes: WP_026970295.1 or WP_026971010.1

119. Phosphatidylglycerophosphate transport via ABC system (n-C12:0, periplasm)
   ATP [cytosol] + H2O [cytosol] + Phosphatidylglycerophosphate (didodecanoyl, n-C12:0) [cytosol] -> ADP [cytosol] + H+ [cytosol] + Phosphate [cytosol] + Phosphatidylglycerophosphate (didodecanoyl, n-C12:0) [periplasm]
   Genes: WP_026970295.1 or WP_026971010.1 or WP_051333347.1

120. Phosphatidylglycerophosphate transport via ABC system (n-C14:0, periplasm)
   ATP [cytosol] + H2O [cytosol] + Phosphatidylglycerophosphate (ditetradecanoyl, n-C14:0) [cytosol] -> ADP [cytosol] + H+ [cytosol] + Phosphate [cytosol] + Phosphatidylglycerophosphate (ditetradecanoyl, n-C14:0) [periplasm]
   Genes: WP_026970295.1 or WP_026971010.1

121. Phosphatidylglycerophosphate transport via ABC system (n-C14:1, periplasm)
   ATP [cytosol] + H2O [cytosol] + Phosphatidylglycerophosphate (ditetradec-7-enoyl, n-C14:1) [cytosol] -> ADP [cytosol] + H+ [cytosol] + Phosphate [cytosol] + Phosphatidylglycerophosphate (ditetradec-7-enoyl, n-C14:1) [periplasm]
   Genes: WP_026970295.1 or WP_026971010.1

122. Phosphatidylglycerophosphate transport via ABC system (n-C16:0, periplasm)
   ATP [cytosol] + H2O [cytosol] + Phosphatidylglycerophosphate (dihexadecanoyl, n-C16:0) [cytosol] -> ADP [cytosol] + H+ [cytosol] + Phosphate [cytosol] + Phosphatidylglycerophosphate (dihexadecanoyl, n-C16:0) [periplasm]
   Genes: WP_026970295.1 or WP_026971010.1 or WP_051333347.1

123. Phosphatidylglycerophosphate transport via ABC system (n-C16:1, periplasm)
   ATP [cytosol] + H2O [cytosol] + Phosphatidylglycerophosphate (dihexadec-9-enoyl, n-C16:1) [cytosol] -> ADP [cytosol] + H+ [cytosol] + Phosphate [cytosol] + Phosphatidylglycerophosphate (dihexadec-9-enoyl, n-C16:1) [periplasm]
   Genes: WP_026970295.1 or WP_026971010.1 or WP_051333347.1

124. Phosphatidylglycerophosphate transport via ABC system (n-C18:0, periplasm)
   ATP [cytosol] + H2O [cytosol] + Phosphatidylglycerophosphate (dioctadecanoyl, n-C18:0) [cytosol] -> ADP [cytosol] + H+ [cytosol] + Phosphate [cytosol] + Phosphatidylglycerophosphate (dioctadecanoyl, n-C18:0) [periplasm]
   Genes: WP_026970295.1 or WP_026971010.1 or WP_051333347.1

125. Phosphatidylglycerophosphate transport via ABC system (n-C18:1, periplasm)
   ATP [cytosol] + H2O [cytosol] + Phosphatidylglycerophosphate (dioctadec-11-enoyl, n-C18:1) [cytosol] -> ADP [cytosol] + H+ [cytosol] + Phosphate [cytosol] + Phosphatidylglycerophosphate (dioctadec-11-enoyl, n-C18:1) [periplasm]
   Genes: WP_026970295.1 or WP_026971010.1 or WP_051333347.1

126. L-phenylalanine reversible transport via proton symport (periplasm)
   H+ [periplasm] + L-Phenylalanine [periplasm] <-> H+ [cytosol] + L-Phenylalanine [cytosol]
   Genes: WP_026970783.1 or WP_051333720.1

127. Pantothenate sodium symporter (periplasm)
   Sodium [periplasm] + (R)-Pantothenate [periplasm] -> Sodium [cytosol] + (R)-Pantothenate [cytosol]
   Genes: WP_026973205.1

128. Propanal transport via channel (periplasm)
   Propanal [cytosol] <-> Propanal [periplasm]

129. H+/Propionate symporter (periplasm)
   H+ [periplasm] + Propionate (n-C3:0) [periplasm] -> H+ [cytosol] + Propionate (n-C3:0) [cytosol]
   Genes: WP_026972504.1

130. Na+/Propionate symporter (periplasm)
   Sodium [periplasm] + Propionate (n-C3:0) [periplasm] -> Sodium [cytosol] + Propionate (n-C3:0) [cytosol]
   Genes: WP_026971086.1 or WP_026972504.1

131. 3-phenylpropionate transport via proton symport, reversible (periplasm)
   H+ [periplasm] + Phenylpropanoate [periplasm] <-> H+ [cytosol] + Phenylpropanoate [cytosol]
   Genes: WP_084429388.1

132. L-proline transport via ABC system (periplasm)
   ATP [cytosol] + H2O [cytosol] + L-Proline [periplasm] -> ADP [cytosol] + H+ [cytosol] + Phosphate [cytosol] + L-Proline [cytosol]
   Genes: WP_026960111.1 and WP_026960112.1 and WP_026960114.1 and WP_026972393.1

133. L-Prolinylglycine (Pro-Gly) transport via ABC system (periplasm)
   ATP [cytosol] + H2O [cytosol] + L-Prolinylglycine [periplasm] -> ADP [cytosol] + H+ [cytosol] + Phosphate [cytosol] + L-Prolinylglycine [cytosol]
   Genes: WP_026958480.1 and WP_026972993.1 and WP_026972995.1 and WP_035480706.1 and WP_035480709.1

134. Na+/Proline-L symporter (periplasm)
   Sodium [periplasm] + L-Proline [periplasm] -> Sodium [cytosol] + L-Proline [cytosol]
   Genes: WP_026971086.1

135. Putrescine transport via ABC system (periplasm), EC 3.6.3.31
   ATP [cytosol] + H2O [cytosol] + Putrescine [periplasm] -> ADP [cytosol] + H+ [cytosol] + Phosphate [cytosol] + Putrescine [cytosol]
   Genes: WP_026971355.1 or (WP_026958836.1 and WP_026970898.1 and WP_026970899.1 and WP_026972135.1) or (WP_026958836.1 and WP_026970899.1 and WP_026972135.1 and WP_035479038.1) or (WP_026970667.1 and WP_026970668.1 and WP_026970669.1 and WP_026970670.1) or (WP_026970667.1 and WP_026970668.1 and WP_026970669.1 and WP_051333308.1) or (WP_026971352.1 and WP_026971354.1 and WP_026971355.1 and WP_035479695.1)

136. Putrescine/ornithine antiporter (periplasm)
   Ornithine [cytosol] + Putrescine [periplasm] <-> Putrescine [cytosol] + Ornithine [periplasm]
   Genes: WP_026970642.1

137. Arginine/ornithine antiporter (periplasm)
   Ornithine [cytosol] + L-Arginine [periplasm] <-> L-Arginine [cytosol] + Ornithine [periplasm]
   Genes: WP_026972012.1

138. L-arginine transport out via proton antiport (cytoplasm to periplasm)
   L-Arginine [cytosol] + H+ [periplasm] -> H+ [cytosol] + L-Arginine [periplasm]
   Genes: WP_051333383.1

139. L-arginine transport via ABC system (periplasm), EC 3.6.3.21
   ATP [cytosol] + H2O [cytosol] + L-Arginine [periplasm] -> ADP [cytosol] + L-Arginine [cytosol] + H+ [cytosol] + Phosphate [cytosol]
   Genes: (WP_026959386.1 and WP_026972538.1) or (WP_026960111.1 and WP_026960112.1 and WP_026960114.1 and WP_026972393.1) or (WP_026970350.1 and WP_026970351.1 and WP_026970352.1 and WP_026970353.1)

140. Ornithine transport via ABC system (periplasm), EC 3.6.3.21
   ATP [cytosol] + H2O [cytosol] + Ornithine [periplasm] -> ADP [cytosol] + H+ [cytosol] + Ornithine [cytosol] + Phosphate [cytosol]
   Genes: WP_026970350.1 and WP_026970351.1 and WP_026970352.1 and WP_026970353.1

141. Putrescine transport in via proton symport
   H+ [periplasm] + Putrescine [periplasm] -> H+ [cytosol] + Putrescine [cytosol]
   Genes: WP_026970642.1

142. Pyruvate transport via sodium symport
   Sodium [periplasm] + Pyruvate [periplasm] -> Sodium [cytosol] + Pyruvate [cytosol]
   Genes: WP_026972504.1

143. D-ribose transport via ABC system (periplasm), EC 3.6.3.17
   ATP [cytosol] + H2O [cytosol] + D-Ribose [periplasm] -> ADP [cytosol] + H+ [cytosol] + Phosphate [cytosol] + D-Ribose [cytosol]
   Genes: WP_084428991.1 or (WP_026970338.1 and WP_051333343.1 and WP_051333415.1) or (WP_026973027.1 and WP_026973028.1 and WP_026973030.1 and WP_035480723.1)

144. Salmochelin SX facilitated transport periplasm
   Salmochelin-SX [periplasm] <-> Salmochelin-SX [cytosol]

145. L-serine via sodium symport (periplasm)
   Sodium [periplasm] + L-Serine [periplasm] -> Sodium [cytosol] + L-Serine [cytosol]
   Genes: WP_026972152.1

146. D-tartrate transport via proton symport (3 H) (periplasm)
   3 H+ [periplasm] + D-tartrate [periplasm] -> 3 H+ [cytosol] + D-tartrate [cytosol]
   Genes: WP_026970436.1

147. Taurine transport via ABC system (periplasm), EC 3.6.3.36
   ATP [cytosol] + H2O [cytosol] + Taurine [periplasm] -> ADP [cytosol] + H+ [cytosol] + Phosphate [cytosol] + Taurine [cytosol]
   Genes: WP_026958864.1 and WP_026970877.1 and WP_026970878.1

148. Thiamine transport via ABC system (periplasm)
   ATP [cytosol] + H2O [cytosol] + Thiamin [periplasm] -> ADP [cytosol] + H+ [cytosol] + Phosphate [cytosol] + Thiamin [cytosol]

149. Trehalose transport via PEP:Pyr PTS (periplasm), EC 2.7.1.69
   Phosphoenolpyruvate [cytosol] + Trehalose [periplasm] -> Pyruvate [cytosol] + Alpha,alpha'-Trehalose 6-phosphate [cytosol]

150. L-tryptophan reversible transport via proton symport (periplasm)
   H+ [periplasm] + L-Tryptophan [periplasm] <-> H+ [cytosol] + L-Tryptophan [cytosol]
   Genes: WP_026970783.1 or WP_051333720.1

151. L-tyrosine reversible transport via proton symport (periplasm)
   H+ [periplasm] + L-Tyrosine [periplasm] <-> H+ [cytosol] + L-Tyrosine [cytosol]
   Genes: WP_026970783.1 or WP_051333720.1

152. L-valine transport via ABC system (periplasm)
   ATP [cytosol] + H2O [cytosol] + L-Valine [periplasm] -> ADP [cytosol] + H+ [cytosol] + Phosphate [cytosol] + L-Valine [cytosol]
   Genes: (WP_026960111.1 and WP_026960112.1 and WP_026960114.1 and WP_026972393.1) or (WP_026970710.1 and WP_026970711.1 and WP_026970712.1 and WP_026970713.1 and WP_026970714.1)

153. L-valine reversible transport via proton symport (periplasm)
   H+ [periplasm] + L-Valine [periplasm] <-> H+ [cytosol] + L-Valine [cytosol]
   Genes: WP_051333490.1

154. Xanthine transport in via proton symport (periplasm)
   H+ [periplasm] + Xanthine [periplasm] -> H+ [cytosol] + Xanthine [cytosol]
   Genes: WP_026970644.1

155. D-xylose transport via ABC system (periplasm)
   ATP [cytosol] + H2O [cytosol] + D-Xylose [periplasm] -> ADP [cytosol] + H+ [cytosol] + Phosphate [cytosol] + D-Xylose [cytosol]
   Genes: WP_026971890.1 and WP_035480081.1 and WP_051333516.1

156. D-xylose transport in via proton symport (periplasm)
   H+ [periplasm] + D-Xylose [periplasm] -> H+ [cytosol] + D-Xylose [cytosol]
   Genes: WP_026970744.1

157. L-xylulose transport in via proton symport (periplasm)
   H+ [periplasm] + L-Xylulose [periplasm] -> H+ [cytosol] + L-Xylulose [cytosol]
   Genes: WP_026971795.1 and WP_026971796.1 and WP_026971797.1

158. L-arabinose transport via ABC system (periplasm), EC 3.6.3.17
   ATP [cytosol] + H2O [cytosol] + L-Arabinose [periplasm] -> ADP [cytosol] + L-Arabinose [cytosol] + H+ [cytosol] + Phosphate [cytosol]
   Genes: WP_026971572.1 and WP_026971573.1 and WP_026971574.1

159. L-arabinose transport via proton antiport (periplasm)
   L-Arabinose [cytosol] + H+ [periplasm] -> H+ [cytosol] + L-Arabinose [periplasm]
   Genes: WP_026970752.1

160. Arsenate reversible transport via symport (periplasm)
   H+ [periplasm] + Arsenate [periplasm] <-> Arsenate [cytosol] + H+ [cytosol]

161. Arsenate transporter via sodium antiport (periplasm)
   Arsenate [cytosol] + Sodium [periplasm] -> Sodium [cytosol] + Arsenate [periplasm]
   Genes: WP_026970782.1

162. Cadmium (Cd+2) transport out via proton antiport (periplasm)
   Cadmium [cytosol] + H+ [periplasm] + Potassium [periplasm] -> H+ [cytosol] + Potassium [cytosol] + Cadmium [periplasm]
   Genes: WP_026971130.1 and WP_026973169.1 and WP_051333716.1 and WP_084405122.1

163. Ammonium transport out via K+ antiport (periplasm)
   Potassium [cytosol] + Ammonium [periplasm] -> Ammonium [cytosol] + Potassium [periplasm]
   Genes: WP_026973207.1

164. Cobalt transport out via proton antiporter (periplasm)
   Co2+ [cytosol] + H+ [periplasm] + Potassium [periplasm] -> H+ [cytosol] + Potassium [cytosol] + Co2+ [periplasm]
   Genes: WP_026971130.1 and WP_026973169.1 and WP_051333716.1 and WP_084405122.1

165. Iron(II) transport out via antiport (periplasm)
   Fe2+ [cytosol] + H+ [periplasm] + Potassium [periplasm] -> H+ [cytosol] + Potassium [cytosol] + Fe2+ [periplasm]
   Genes: WP_026971130.1 and WP_026973169.1 and WP_051333716.1 and WP_084405122.1

166. Iron (II) transport via ABC system (GTP) (periplasm)
   GTP [cytosol] + H2O [cytosol] + Fe2+ [periplasm] -> Fe2+ [cytosol] + GDP [cytosol] + H+ [cytosol] + Phosphate [cytosol]
   Genes: WP_026973320.1

167. Nickel transport out via antiport (periplasm)
   Nickel [cytosol] + H+ [periplasm] + Potassium [periplasm] -> H+ [cytosol] + Potassium [cytosol] + Nickel [periplasm]
   Genes: WP_026971130.1 and WP_026973169.1 and WP_051333716.1 and WP_084405122.1

168. Zinc transport out via antiport (periplasm)
   Zinc [cytosol] + H+ [periplasm] + Potassium [periplasm] -> H+ [cytosol] + Potassium [cytosol] + Zinc [periplasm]
   Genes: WP_026971130.1 and WP_026973169.1 and WP_051333716.1 and WP_084405122.1

169. L-cysteine uptake via ABC system (periplasm), EC 3.6.3.21
   ATP [cytosol] + H2O [cytosol] + L-Cysteine [periplasm] -> ADP [cytosol] + L-Cysteine [cytosol] + H+ [cytosol] + Phosphate [cytosol]
   Genes: WP_026971772.1 and WP_026971773.1 and WP_035480010.1

170. L-cysteine export via facilitated transport
   L-Cysteine [cytosol] -> L-Cysteine [periplasm]
   Genes: WP_026971689.1 or WP_026972960.1

171. D-arabinose transport via ABC system (periplasm)
   ATP [cytosol] + H2O [cytosol] + D Arabinose [periplasm] -> ADP [cytosol] + H+ [cytosol] + Phosphate [cytosol] + D Arabinose [cytosol]
   Genes: (WP_026971572.1 and WP_026971573.1 and WP_026971574.1) or (WP_026971572.1 and WP_026971574.1 and WP_026971859.1)

172. D-arabinose transport via proton antiport (periplasm)
   H+ [periplasm] + D Arabinose [cytosol] -> H+ [cytosol] + D Arabinose [periplasm]
   Genes: WP_026970752.1 or WP_026973032.1

173. D-arabinose transport via proton symport (periplasm)
   H+ [periplasm] + D Arabinose [periplasm] -> H+ [cytosol] + D Arabinose [cytosol]
   Genes: WP_026972088.1

174. Formate transport via proton symport (uptake only, periplasm)
   Formate [periplasm] + H+ [periplasm] -> Formate [cytosol] + H+ [cytosol]
   Genes: WP_051333293.1

175. Formate transport via diffusion (cytoplasm to periplasm)
   Formate [cytosol] -> Formate [periplasm]
   Genes: WP_051333293.1

176. Oxalate:Formate antiporter (periplasm)
   Formate [cytosol] + Oxalate [periplasm] <-> Oxalate [cytosol] + Formate [periplasm]
   Genes: WP_026958686.1

177. Glutathione export via ABC system (cytoplasm to periplasm)
   ATP [cytosol] + Reduced glutathione [cytosol] + H2O [cytosol] -> ADP [cytosol] + H+ [cytosol] + Phosphate [cytosol] + Reduced glutathione [periplasm]
   Genes: WP_026959282.1

178. Reduced glutathione via ABC system (periplasm)
   ATP [cytosol] + H2O [cytosol] + Reduced glutathione [periplasm] -> ADP [cytosol] + Reduced glutathione [cytosol] + H+ [cytosol] + Phosphate [cytosol]
   Genes: (WP_026970885.1 and WP_026970886.1 and WP_026972997.1 and WP_051333340.1) or (WP_026970885.1 and WP_026970886.1 and WP_035479235.1 and WP_051333340.1)

179. Lactose transport via proton aniport (periplasm)
   Lactose [cytosol] + H+ [periplasm] -> H+ [cytosol] + Lactose [periplasm]
   Genes: WP_026970752.1

180. Lactose transport via proton symport (periplasm)
   H+ [periplasm] + Lactose [periplasm] <-> H+ [cytosol] + Lactose [cytosol]

181. L-lysine transport via ABC system (periplasm), EC 3.6.3.21
   ATP [cytosol] + H2O [cytosol] + L-Lysine [periplasm] -> ADP [cytosol] + H+ [cytosol] + L-Lysine [cytosol] + Phosphate [cytosol]
   Genes: (WP_026959386.1 and WP_026972538.1) or (WP_026970350.1 and WP_026970351.1 and WP_026970352.1 and WP_026970353.1)

182. L-lysine transport out via proton antiport (cytoplasm to periplasm)
   L-Lysine [cytosol] + H+ [periplasm] -> H+ [cytosol] + L-Lysine [periplasm]
   Genes: WP_026971843.1 or WP_051333383.1

183. Melibiose transport in via symport (periplasm)
   H+ [periplasm] + Melibiose [periplasm] -> H+ [cytosol] + Melibiose [cytosol]
   Genes: WP_026973226.1

184. Melibiose transport in via antiport (periplasm)
   Melibiose [cytosol] + H+ [periplasm] -> H+ [cytosol] + Melibiose [periplasm]
   Genes: WP_026970752.1

185. Spermidine transport via ABC system (periplasm), EC 3.6.3.31
   ATP [cytosol] + H2O [cytosol] + Spermidine [periplasm] -> ADP [cytosol] + H+ [cytosol] + Phosphate [cytosol] + Spermidine [cytosol]
   Genes: WP_026971352.1 and WP_026971354.1 and WP_026971355.1 and WP_035479695.1

186. Spermidine transport out via proton antiport (periplasm)
   Spermidine [cytosol] + H+ [periplasm] -> H+ [cytosol] + Spermidine [periplasm]

187. L-threonine transport via ABC system (periplasm)
   ATP [cytosol] + H2O [cytosol] + L-Threonine [periplasm] -> ADP [cytosol] + H+ [cytosol] + Phosphate [cytosol] + L-Threonine [cytosol]
   Genes: WP_026970710.1 and WP_026970711.1 and WP_026970712.1 and WP_026970713.1 and WP_026970714.1

188. L-threonine efflux transport via proton antiport (periplasm)
   L-Threonine [cytosol] + H+ [periplasm] -> H+ [cytosol] + L-Threonine [periplasm]
   Genes: WP_026957685.1

189. L-threonine  via sodium symport (periplasm)
   Sodium [periplasm] + L-Threonine [periplasm] -> Sodium [cytosol] + L-Threonine [cytosol]
   Genes: WP_026972152.1

Subsystem: Transport, Inner Membrane